Hyaluronan biosynthesis in Oceanites oceanicus

Class: Glycan biosynthesis. Proteins placed by automatic annotation (unreviewed entries).

Member: hyaluronan synthase (EC 2.4.1.212). Genes: Has2 (OCEOCE_R11295, A0A7K8TSR0)
  [hyaluronan](n) + UDP-N-acetyl-alpha-D-glucosamine = N-acetyl-beta-D-glucosaminyl-(1->4)-[hyaluronan](n) + UDP + H(+) [RHEA:20465]
  N-acetyl-beta-D-glucosaminyl-(1->4)-[hyaluronan](n) + UDP-alpha-D-glucuronate = [hyaluronan](n+1) + UDP + H(+) [RHEA:12528]
